Organism: Legionella busanensis. Proteins placed by automatic annotation (unreviewed entries).

Member: phosphogluconate dehydratase (EC 4.2.1.12). Genes: ilvD (NCTC13316_01324, A0A378JME7)
  6-phospho-D-gluconate = 2-dehydro-3-deoxy-6-phospho-D-gluconate + H2O [RHEA:17277]

Pathway: Entner-Doudoroff pathway (carbohydrate metabolism) in Legionella busanensis.
